S-methyl-L-methionine cycle

Organism: Brassica rapa ssp. Pekinensis
Source: ChinesecabbageCyc enzyme list, placed on PMN pathways by enzyme name (computationally predicted pathway/genome database)

Reactions in order:
1. S-adenosyl-L-methionine + L-methionine => S-adenosyl-L-homocysteine + S-methyl-L-methionine (EC 2.1.1.12; METHIONINE-S-METHYLTRANSFERASE-RXN)
   enzyme: methionine S-methyltransferase, encoded by BRAA02G016850.3.5C
   follows step 2
2. L-homocysteine + S-methyl-L-methionine => 2 L-methionine + H+ (EC 2.1.1.10; MMUM-RXN)
   enzyme: homocysteine S-methyltransferase, encoded by BRAA04G000140.3.5C, BRAA09G054260.3.5C, BRAA05G025250.3.5C, BRAA06G039970.3.5C

Genes (5): BRAA02G016850.3.5C, BRAA04G000140.3.5C, BRAA09G054260.3.5C, BRAA05G025250.3.5C, BRAA06G039970.3.5C

Identifier: PWY-5441
Synonyms: SMM cycle
Pathway class: L-methionine Salvage
Evidence in the reference record: experimental
References: PMID 12692340, 10747987

Summary (from the reference record of this pathway):
S-methylmethionine (SMM) is synthesized from methionine by methionine S-methyltransferase (MMT), a unique enzyme to plants. SMM has been hypothesized to be an essential methyl donor or transport form of sulfur. These remain to be tested. The SMM cycle has been hypothesized to rectify overshoots in the conversion of free methionine required for protein biosynthesis to adenosylmethionine in the SAM cycle (S-adenosyl-L-methionine cycle II) by providing a way to convert the methionine moiety locked up in adenosylmethionine back to free methionine. Alternatively, the SMM cycle has been hypothesized to regulate the cellular adenosylmethionine level hence the methylation ratio. Characterization of an Arabidopsis MMT knock-out mutant, which has a significant higher level of adenosylmethionine content and unaltered free methionine pool, indicates the SMM cycle contributes to regulation of cellular methylation ratio rather than preventing depletion of free methionine. SMM cycle operates through out the plant, and consumes one-half of the adenosylmethionine produced in the Arabidopsis leaves.
